# Novobiocin biosynthesis - Companilactobacillus zhachilii
KEGG pathway lzh00401
Organism: Companilactobacillus zhachilii (Prokaryotes > Bacteria > Bacilli > Companilactobacillus)
Derived from the reference map by orthology, which does not show that the pathway is active here.
Class: Metabolism > Biosynthesis of other secondary metabolites

Reactions
Prephenate => 3-(4-Hydroxyphenyl)pyruvate. Prephenate + NAD+ <=> 3-(4-Hydroxyphenyl)pyruvate + CO2 + NADH + H+ (R01728, EC 1.3.1.12). Catalysed by cyclohexadieny/prephenate dehydrogenase / 3-phosphoshikimate 1-carboxyvinyltransferase: aroA (D1B17_05305).
